A KEGG organism pathway
Organism: Halostagnicola larsenii (Prokaryotes > Archaea > Methanobacteriota > Halostagnicola)
Derived from the reference map by orthology, which does not show that the pathway is active here.

## Reaction sequence 1
(1) L-Serine => O-Acetyl-L-serine. L-Serine + Acetyl-CoA <=> O-Acetyl-L-serine + CoA (R00586, EC 2.3.1.30). Catalysed by serine O-acetyltransferase: HALLA_19485.
(2) O-Acetyl-L-serine + Hydrogen sulfide => L-Cysteine. O-Acetyl-L-serine + Hydrogen sulfide <=> L-Cysteine + Acetate (R00897, EC 2.5.1.47). Catalysed by cysteine synthase: HALLA_11175.

## Further reactions
- Adenylyl sulfate => 3'-Phosphoadenylyl sulfate. ATP + Adenylyl sulfate <=> ADP + 3'-Phosphoadenylyl sulfate (R00509, EC 2.7.1.25). Catalysed by adenylylsulfate kinase: HALLA_00275.
- 3'-Phosphoadenylyl sulfate => Sulfite. Thioredoxin + 3'-Phosphoadenylyl sulfate <=> Thioredoxin disulfide + Sulfite + Adenosine 3',5'-bisphosphate (R02021, EC 1.8.4.8). Catalysed by phosphoadenosine phosphosulfate reductase: HALLA_13140.
- Thiosulfate => Sulfite. Thiosulfate + Cyanide ion <=> Sulfite + Thiocyanate (R01931, EC 2.8.1.1). Catalysed by thiosulfate/3-mercaptopyruvate sulfurtransferase: HALLA_05340, HALLA_05345.
- L-Homoserine => O-Succinyl-L-homoserine. Succinyl-CoA + L-Homoserine <=> CoA + O-Succinyl-L-homoserine (R01777, EC 2.3.1.46). Catalysed by homoserine O-acetyltransferase/O-succinyltransferase: HALLA_18740.

## Compounds on the reference map, across all species
Acetate; Succinate; 3'-Phosphoadenylyl sulfate; Adenosine 3',5'-bisphosphate; Sulfate; L-Serine; L-Methionine; Acetaldehyde; Sulfur; Sulfite; L-Cysteine; L-Homocysteine; Propanoate; Adenylyl sulfate; Taurine; L-Homoserine; Hydrogen sulfide; Thiosulfate; Methanethiol; Acrylic acid; Dimethyl sulfide; Propenoyl-CoA; O-Acetyl-L-serine; 3-Hydroxypropanoate; O-Succinyl-L-homoserine; 4-Methylthio-2-oxobutanoic acid; Trithionate; Tetrathionate; S-Methyl-L-methionine; 2-(Methylthio)ethanesulfonate; S,S-Dimethyl-beta-propiothetin; 3-(Methylthio)propanoate; Dimethyl sulfone; Dimethyl sulfoxide; Methanesulfonic acid; Alkanesulfonate; S-Sulfanylglutathione; Polysulfide; 3-(Methylthio)propanoyl-CoA; 3-(Methylthio)acryloyl-CoA; (2R)-2-Hydroxy-4-(methylsulfanyl)butanoate; (2R)-4-(Dimethylsulfaniumyl)-2-hydroxybutanoate; Protein-trisulfide; 3-Aminopropyl(dimethyl)sulfanium; 3-Dimethylsulfoniopropionaldehyde

This pathway is Sulfur metabolism - Halostagnicola larsenii.
KEGG pathway hlr00920
Class: Metabolism > Energy metabolism

Sulfur is an essential element for life and the metabolism of organic sulfur compounds plays an important role in the global sulfur cycle. Sulfur occurs in various oxidation states ranging from +6 in sulfate to -2 in sulfide (H2S). Sulfate reduction can occur in both an energy consuming assimilatory pathway and an energy producing dissimilatory pathway. The assimilatory pathway, which is found in a wide range of organisms, produces reduced sulfur compounds for the biosynthesis of S-containing amino acids and does not lead to direct excretion of sulfide. In the dissimilatory pathway, which is restricted to obligatory anaerobic bacterial and archaeal lineages, sulfate (or sulfur) is the terminal electron acceptor of the respiratory chain producing large quantities of inorganic sulfide. Both pathways start from the activation of sulfate by reaction with ATP to form adenylyl sulfate (APS). In the assimilatory pathway APS is converted to 3'-phosphoadenylyl sulfate (PAPS) and then reduced to sulfite, and sulfite is further reduced to sulfide by the assimilatory sulfite reductase. In the dissimilatory pathway APS is directly reduced to sulfite, and sulfite is further reduced to sulfide by the dissimilatory sulfite reductase. The capacity for oxidation of sulfur is quite widespread among bacteria and archaea, comprising phototrophs and chemolithoautotrophs. The SOX (sulfur-oxidation) system is a well-known sulfur oxidation pathway and is found in both photosynthetic and non-photosynthetic sulfur-oxidizing bacteria. Green sulfur bacteria and purple sulfur bacteria carry out anoxygenic photosynthesis with reduced sulfur compounds such as sulfide and elemental sulfur, as well as thiosulfate (in some species with the SOX system), as the electron donor for photoautotrophic growth. In some chemolithoautotrophic sulfur oxidizers (such as Thiobacillus denitrificans), it has been suggested that dissimilatory sulfur reduction enzymes operate in the reverse direction, forming a sulfur oxidation pathway from sulfite to APS and then to sulfate.

## Modules complete in this genome
- Cysteine biosynthesis, serine => cysteine (M00021)

## Related pathways
- Glycine, serine and threonine metabolism; Cysteine and methionine metabolism; Propanoate metabolism; Methane metabolism; Other carbon fixation pathways
